TCA cycle in Rhodospira trueperi ATCC 700224
Subsystem of EMBL GEMs Rhodospira trueperi ATCC 700224, a genome-scale metabolic model of Rhodospira trueperi ATCC 700224. It holds 4 reactions and 8 genes.
The model file names no subsystems; reactions are grouped by the subsystem or pathway that their identifiers have in BiGG, VMH, KEGG or MetaCyc, so a group may be only a fragment of its pathway.

1. FRD5, EC 1.3.99.1
   Fumarate + Menaquinol 6 => Succinate + Menaquinone 6  (cytosol)
   Genes: WP_092780865.1 and WP_092780868.1 and WP_092780871.1 and WP_092780874.1

2. 2-oxoglutarate synthase (rev) (OOR3r), EC 1.2.7.3
   2-Oxoglutarate + CoA + H+ + Oxidized ferredoxin => CO2 + Succinyl-CoA + Reduced ferredoxin  (cytosol)
   Genes: WP_092780716.1 and WP_092780719.1

3. Pyruvate dehydrogenase (dihydrolipoamide dehydrogenase) reversible (PDHcr), EC 1.8.1.4
   NAD+ + Dihydrolipoamide => H+ + NADH + Lipoamide  (cytosol)
   Genes: WP_092781568.1

4. Oxoglutarate dehydrogenase (lipoamide) (AKGDa), EC 1.2.4.2
   2-Oxoglutarate + H+ + Lipoamide <=> CO2 + S Succinyldihydrolipoamide  (cytosol)
   Genes: WP_092782148.1

Genes: WP_092782148.1, WP_092780865.1, WP_092780868.1, WP_092780871.1, WP_092780874.1, WP_092780716.1, WP_092780719.1, WP_092781568.1